# WALNUT_00019923 targets

Organism: Juglans regia
Source: PlantRegMap
Method: promoter scan with the factor's binding motif, no further support

Genes with the motif in their promoter (601):
WALNUT_00000024 WALNUT_00000088 WALNUT_00000092 WALNUT_00000102 WALNUT_00000116 WALNUT_00000123 WALNUT_00000267 WALNUT_00000303 WALNUT_00000306 WALNUT_00000319 WALNUT_00000383 WALNUT_00000439 WALNUT_00000444 WALNUT_00000492 WALNUT_00000609 WALNUT_00000659 WALNUT_00000737 WALNUT_00000751 WALNUT_00000774 WALNUT_00000863 WALNUT_00000908 WALNUT_00000976 WALNUT_00001012 WALNUT_00001031 WALNUT_00001041
WALNUT_00001070 WALNUT_00001085 WALNUT_00001138 WALNUT_00001148 WALNUT_00001185 WALNUT_00001186 WALNUT_00001204 WALNUT_00001233 WALNUT_00001248 WALNUT_00001441 WALNUT_00001478 WALNUT_00001534 WALNUT_00001576 WALNUT_00001589 WALNUT_00001614 WALNUT_00001724 WALNUT_00001746 WALNUT_00001805 WALNUT_00001988 WALNUT_00002069 WALNUT_00002163 WALNUT_00002177 WALNUT_00002223 WALNUT_00002238 WALNUT_00002279
WALNUT_00002340 WALNUT_00002361 WALNUT_00002406 WALNUT_00002416 WALNUT_00002451 WALNUT_00002464 WALNUT_00002805 WALNUT_00002837 WALNUT_00002897 WALNUT_00002903 WALNUT_00002925 WALNUT_00002976 WALNUT_00003284 WALNUT_00003341 WALNUT_00003442 WALNUT_00003485 WALNUT_00003639 WALNUT_00003730 WALNUT_00003738 WALNUT_00003774 WALNUT_00003800 WALNUT_00003865 WALNUT_00003909 WALNUT_00003968 WALNUT_00003993
WALNUT_00004123 WALNUT_00004145 WALNUT_00004192 WALNUT_00004320 WALNUT_00004350 WALNUT_00004560 WALNUT_00004602 WALNUT_00004648 WALNUT_00004665 WALNUT_00004668 WALNUT_00004695 WALNUT_00004758 WALNUT_00004936 WALNUT_00004948 WALNUT_00004967 WALNUT_00005126 WALNUT_00005127 WALNUT_00005145 WALNUT_00005298 WALNUT_00005317 WALNUT_00005331 WALNUT_00005439 WALNUT_00005458 WALNUT_00005579 WALNUT_00005590
WALNUT_00005647 WALNUT_00005649 WALNUT_00005744 WALNUT_00005773 WALNUT_00005817 WALNUT_00006257 WALNUT_00006305 WALNUT_00006336 WALNUT_00006360 WALNUT_00006409 WALNUT_00006452 WALNUT_00006624 WALNUT_00006625 WALNUT_00006653 WALNUT_00006749 WALNUT_00006822 WALNUT_00006843 WALNUT_00006868 WALNUT_00006906 WALNUT_00007024 WALNUT_00007051 WALNUT_00007125 WALNUT_00007274 WALNUT_00007345 WALNUT_00007482
WALNUT_00007485 WALNUT_00007510 WALNUT_00007552 WALNUT_00007574 WALNUT_00007590 WALNUT_00007621 WALNUT_00007644 WALNUT_00007726 WALNUT_00007734 WALNUT_00007815 WALNUT_00007896 WALNUT_00007963 WALNUT_00007979 WALNUT_00007992 WALNUT_00008016 WALNUT_00008042 WALNUT_00008092 WALNUT_00008120 WALNUT_00008214 WALNUT_00008237 WALNUT_00008304 WALNUT_00008358 WALNUT_00008375 WALNUT_00008447 WALNUT_00008479
WALNUT_00008495 WALNUT_00008496 WALNUT_00008617 WALNUT_00008658 WALNUT_00008687 WALNUT_00008704 WALNUT_00008760 WALNUT_00008808 WALNUT_00008836 WALNUT_00008881 WALNUT_00008897 WALNUT_00008943 WALNUT_00008950 WALNUT_00008956 WALNUT_00009059 WALNUT_00009192 WALNUT_00009194 WALNUT_00009287 WALNUT_00009328 WALNUT_00009368 WALNUT_00009393 WALNUT_00009488 WALNUT_00009511 WALNUT_00009559 WALNUT_00009585
WALNUT_00009596 WALNUT_00009641 WALNUT_00009677 WALNUT_00009709 WALNUT_00009794 WALNUT_00009826 WALNUT_00009901 WALNUT_00009903 WALNUT_00009907 WALNUT_00009923 WALNUT_00009932 WALNUT_00009936 WALNUT_00009954 WALNUT_00010028 WALNUT_00010126 WALNUT_00010141 WALNUT_00010179 WALNUT_00010196 WALNUT_00010249 WALNUT_00010255 WALNUT_00010376 WALNUT_00010499 WALNUT_00010524 WALNUT_00010535 WALNUT_00010578
WALNUT_00010592 WALNUT_00010597 WALNUT_00010665 WALNUT_00010709 WALNUT_00010711 WALNUT_00010764 WALNUT_00010810 WALNUT_00010868 WALNUT_00010886 WALNUT_00010893 WALNUT_00010985 WALNUT_00010992 WALNUT_00011082 WALNUT_00011107 WALNUT_00011143 WALNUT_00011152 WALNUT_00011162 WALNUT_00011261 WALNUT_00011286 WALNUT_00011298 WALNUT_00011344 WALNUT_00011357 WALNUT_00011404 WALNUT_00011465 WALNUT_00011504
WALNUT_00011625 WALNUT_00011651 WALNUT_00011693 WALNUT_00011706 WALNUT_00011718 WALNUT_00011837 WALNUT_00011888 WALNUT_00011932 WALNUT_00011938 WALNUT_00011995 WALNUT_00012050 WALNUT_00012060 WALNUT_00012063 WALNUT_00012074 WALNUT_00012256 WALNUT_00012273 WALNUT_00012289 WALNUT_00012363 WALNUT_00012379 WALNUT_00012457 WALNUT_00012497 WALNUT_00012555 WALNUT_00012563 WALNUT_00012571 WALNUT_00012626
WALNUT_00012709 WALNUT_00012811 WALNUT_00012834 WALNUT_00012847 WALNUT_00012850 WALNUT_00012959 WALNUT_00012960 WALNUT_00012978 WALNUT_00012981 WALNUT_00013039 WALNUT_00013064 WALNUT_00013065 WALNUT_00013092 WALNUT_00013100 WALNUT_00013124 WALNUT_00013221 WALNUT_00013258 WALNUT_00013300 WALNUT_00013355 WALNUT_00013372 WALNUT_00013394 WALNUT_00013426 WALNUT_00013485 WALNUT_00013521 WALNUT_00013534
WALNUT_00013628 WALNUT_00013655 WALNUT_00013828 WALNUT_00013879 WALNUT_00013982 WALNUT_00013987 WALNUT_00014024 WALNUT_00014100 WALNUT_00014137 WALNUT_00014191 WALNUT_00014295 WALNUT_00014467 WALNUT_00014488 WALNUT_00014510 WALNUT_00014526 WALNUT_00014530 WALNUT_00014539 WALNUT_00014568 WALNUT_00014614 WALNUT_00014634 WALNUT_00014701 WALNUT_00014758 WALNUT_00014812 WALNUT_00014820 WALNUT_00014877
WALNUT_00014944 WALNUT_00015009 WALNUT_00015045 WALNUT_00015154 WALNUT_00015240 WALNUT_00015361 WALNUT_00015394 WALNUT_00015403 WALNUT_00015438 WALNUT_00015553 WALNUT_00015572 WALNUT_00015573 WALNUT_00015620 WALNUT_00015623 WALNUT_00015635 WALNUT_00015668 WALNUT_00015719 WALNUT_00015736 WALNUT_00015877 WALNUT_00015895 WALNUT_00015923 WALNUT_00015962 WALNUT_00016145 WALNUT_00016251 WALNUT_00016268
WALNUT_00016317 WALNUT_00016338 WALNUT_00016343 WALNUT_00016443 WALNUT_00016505 WALNUT_00016513 WALNUT_00016528 WALNUT_00016529 WALNUT_00016628 WALNUT_00016643 WALNUT_00016645 WALNUT_00016646 WALNUT_00016655 WALNUT_00016694 WALNUT_00016756 WALNUT_00016892 WALNUT_00017200 WALNUT_00017374 WALNUT_00017477 WALNUT_00017496 WALNUT_00017517 WALNUT_00017549 WALNUT_00017559 WALNUT_00017598 WALNUT_00017807
WALNUT_00017926 WALNUT_00017995 WALNUT_00018038 WALNUT_00018059 WALNUT_00018073 WALNUT_00018173 WALNUT_00018233 WALNUT_00018249 WALNUT_00018428 WALNUT_00018431 WALNUT_00018587 WALNUT_00018591 WALNUT_00018764 WALNUT_00018830 WALNUT_00019029 WALNUT_00019075 WALNUT_00019093 WALNUT_00019315 WALNUT_00019378 WALNUT_00019455 WALNUT_00019521 WALNUT_00019581 WALNUT_00019600 WALNUT_00019688 WALNUT_00019703
WALNUT_00019750 WALNUT_00019790 WALNUT_00019813 WALNUT_00019959 WALNUT_00019979 WALNUT_00020031 WALNUT_00020078 WALNUT_00020108 WALNUT_00020156 WALNUT_00020159 WALNUT_00020198 WALNUT_00020214 WALNUT_00020236 WALNUT_00020237 WALNUT_00020243 WALNUT_00020262 WALNUT_00020359 WALNUT_00020363 WALNUT_00020380 WALNUT_00020407 WALNUT_00020477 WALNUT_00020769 WALNUT_00020868 WALNUT_00020936 WALNUT_00020963
WALNUT_00021011 WALNUT_00021043 WALNUT_00021076 WALNUT_00021121 WALNUT_00021266 WALNUT_00021481 WALNUT_00021503 WALNUT_00021784 WALNUT_00021836 WALNUT_00021899 WALNUT_00021931 WALNUT_00022064 WALNUT_00022093 WALNUT_00022262 WALNUT_00022313 WALNUT_00022334 WALNUT_00022345 WALNUT_00022460 WALNUT_00022537 WALNUT_00022805 WALNUT_00022812 WALNUT_00022873 WALNUT_00023006 WALNUT_00023026 WALNUT_00023036
WALNUT_00023046 WALNUT_00023065 WALNUT_00023093 WALNUT_00023124 WALNUT_00023130 WALNUT_00023150 WALNUT_00023197 WALNUT_00023270 WALNUT_00023345 WALNUT_00023509 WALNUT_00023526 WALNUT_00023578 WALNUT_00023648 WALNUT_00023710 WALNUT_00023725 WALNUT_00023782 WALNUT_00023798 WALNUT_00023799 WALNUT_00023857 WALNUT_00023868 WALNUT_00023967 WALNUT_00023991 WALNUT_00024015 WALNUT_00024070 WALNUT_00024079
WALNUT_00024081 WALNUT_00024091 WALNUT_00024129 WALNUT_00024142 WALNUT_00024156 WALNUT_00024164 WALNUT_00024166 WALNUT_00024171 WALNUT_00024172 WALNUT_00024208 WALNUT_00024531 WALNUT_00024636 WALNUT_00024649 WALNUT_00024701 WALNUT_00024716 WALNUT_00024721 WALNUT_00024806 WALNUT_00024841 WALNUT_00024856 WALNUT_00025053 WALNUT_00025128 WALNUT_00025218 WALNUT_00025222 WALNUT_00025268 WALNUT_00025279
WALNUT_00025289 WALNUT_00025322 WALNUT_00025491 WALNUT_00025517 WALNUT_00025662 WALNUT_00025665 WALNUT_00025670 WALNUT_00025682 WALNUT_00025764 WALNUT_00025915 WALNUT_00025926 WALNUT_00025929 WALNUT_00025932 WALNUT_00025938 WALNUT_00025967 WALNUT_00025987 WALNUT_00026065 WALNUT_00026087 WALNUT_00026120 WALNUT_00026129 WALNUT_00026168 WALNUT_00026237 WALNUT_00026360 WALNUT_00026407 WALNUT_00026434
WALNUT_00026435 WALNUT_00026467 WALNUT_00026472 WALNUT_00026548 WALNUT_00026589 WALNUT_00026598 WALNUT_00026675 WALNUT_00026676 WALNUT_00026695 WALNUT_00026738 WALNUT_00026747 WALNUT_00026823 WALNUT_00026839 WALNUT_00026866 WALNUT_00026920 WALNUT_00027035 WALNUT_00027046 WALNUT_00027055 WALNUT_00027166 WALNUT_00027169 WALNUT_00027200 WALNUT_00027262 WALNUT_00027377 WALNUT_00027380 WALNUT_00027408
WALNUT_00027466 WALNUT_00027523 WALNUT_00027557 WALNUT_00027602 WALNUT_00027662 WALNUT_00027695 WALNUT_00027705 WALNUT_00027734 WALNUT_00027735 WALNUT_00027786 WALNUT_00027823 WALNUT_00027947 WALNUT_00028078 WALNUT_00028117 WALNUT_00028146 WALNUT_00028222 WALNUT_00028267 WALNUT_00028268 WALNUT_00028414 WALNUT_00028495 WALNUT_00028554 WALNUT_00028664 WALNUT_00028817 WALNUT_00029014 WALNUT_00029043
WALNUT_00029050 WALNUT_00029056 WALNUT_00029082 WALNUT_00029096 WALNUT_00029117 WALNUT_00029201 WALNUT_00029266 WALNUT_00029289 WALNUT_00029294 WALNUT_00029336 WALNUT_00029345 WALNUT_00029400 WALNUT_00029405 WALNUT_00029473 WALNUT_00029475 WALNUT_00029794 WALNUT_00029825 WALNUT_00029834 WALNUT_00029839 WALNUT_00029884 WALNUT_00029908 WALNUT_00029949 WALNUT_00029979 WALNUT_00030026 WALNUT_00030056
WALNUT_00030089 WALNUT_00030145 WALNUT_00030186 WALNUT_00030262 WALNUT_00030273 WALNUT_00030431 WALNUT_00030447 WALNUT_00030488 WALNUT_00030607 WALNUT_00030695 WALNUT_00030745 WALNUT_00030775 WALNUT_00030835 WALNUT_00030872 WALNUT_00031044 WALNUT_00031080 WALNUT_00031279 WALNUT_00031376 WALNUT_00031380 WALNUT_00031461 WALNUT_00031615 WALNUT_00031736 WALNUT_00032010 WALNUT_00032022 WALNUT_00032042
WALNUT_00032402
